A KEGG organism pathway
Organism: Abrus precatorius (Indian licorice) (Eukaryotes > Plants > Eudicots > Pea family)
Derived from the reference map by orthology, which does not show that the pathway is active here.

Interactions and regulation (reference wiring, genes placed by orthology)
113846403 [PABPC] group (113846403 [PABPC], 113857380 [PABPC], 113861106 [PABPC], 113866273 [PABPC], 113870868 [PABPC], 113872645 [PABPC]) activates 113856098 [CNOT7_8] group (113856098 [CNOT7_8], 113857108 [CNOT7_8], 113858986 [CNOT7_8], 113862626 [CNOT7_8], 113864995 [CNOT7_8], 113873071 [CNOT7_8]).

Genes
113863265: exosome complex component RRP4 homolog [K03679]
113863452: exosome complex component RRP4 homolog [K03679]
113869980: putative exosome complex component rrp40 [K03681]
113845953: exosome complex component RRP43 isoform X1 [K12586]
113857526: exosome complex component RRP41-like [K12587]
113867172: exosome complex component RRP42-like [K12589]
113867948: exosome complex component RRP42-like [K12589]
113863157: exosome complex component RRP41 homolog isoform X1 [K11600]
113872654: exosome complex exonuclease RRP46 homolog [K12590]
113869143: exosome complex component RRP45A-like isoform X1 [K03678]
113859160: exosome complex exonuclease RRP44 homolog [K12585; EC 3.1.13.-]
113862004: protein RRP6-like 2 isoform X1 [K12591; EC 3.1.13.-]
113866584: protein RRP6-like 2 [K12591; EC 3.1.13.-]
113868038: protein RRP6-like 2 isoform X1 [K12591; EC 3.1.13.-]
113847858: nuclear nucleic acid-binding protein C1D-like [K12592]
113865379: nuclear nucleic acid-binding protein C1D [K12592]
113856068: uncharacterized protein LOC113856068 [K12593]
113858722: uncharacterized protein LOC113858722 [K12593]
113854557: non-canonical poly(A) RNA polymerase PAPD5 isoform X1 [K03514; EC 2.7.7.19]
113853664: DExH-box ATP-dependent RNA helicase DExH10 isoform X1 [K12598; EC 5.6.2.6]
113860710: DExH-box ATP-dependent RNA helicase DExH9 isoform X1 [K12598; EC 5.6.2.6]
113849395: DExH-box ATP-dependent RNA helicase DExH11 isoform X1 [K12599; EC 5.6.2.6]
113869766: tetratricopeptide repeat protein SKI3 isoform X1 [K12600]
113847244: WD repeat-containing protein VIP3 [K12602]
113861586: carbon catabolite repressor protein 4 homolog 1-like isoform X1 [K12603; EC 3.1.13.4]
113868771: carbon catabolite repressor protein 4 homolog 4 isoform X1 [K12603; EC 3.1.13.4]
113873847: carbon catabolite repressor protein 4 homolog 1-like [K12603; EC 3.1.13.4]
113851504: CCR4-NOT transcription complex subunit 1 [K12604]
113853981: probable NOT transcription complex subunit VIP2 isoform X1 [K12605]
113858840: probable NOT transcription complex subunit VIP2 isoform X1 [K12605]
113863864: general negative regulator of transcription subunit 3 isoform X1 [K12580]
113867963: general negative regulator of transcription subunit 3-like isoform X1 [K12580]
113854995: uncharacterized protein LOC113854995 isoform X1 [K10643; EC 2.3.2.27]
113857366: uncharacterized protein LOC113857366 isoform X1 [K10643; EC 2.3.2.27]
113872007: uncharacterized protein LOC113872007 isoform X1 [K10643; EC 2.3.2.27]
113856098: probable CCR4-associated factor 1 homolog 11 [K12581]
113857108: probable CCR4-associated factor 1 homolog 6 [K12581]
113858986: probable CCR4-associated factor 1 homolog 9 [K12581]
113862626: probable CCR4-associated factor 1 homolog 9 isoform X1 [K12581]
113864995: probable CCR4-associated factor 1 homolog 7 [K12581]
113873071: probable CCR4-associated factor 1 homolog 9 [K12581]
113848241: CCR4-NOT transcription complex subunit 9-like [K12606]
113854635: CCR4-NOT transcription complex subunit 9-like isoform X1 [K12606]
113846824: CCR4-NOT transcription complex subunit 10 isoform X1 [K12607]
113871215: ABC transporter I family member 20 isoform X1 [K12608]
113871261: ABC transporter I family member 21-like [K12608]
113846783: DExH-box ATP-dependent RNA helicase DExH6 isoform X1 [K14442; EC 5.6.2.6]
113855976: DExH-box ATP-dependent RNA helicase DExH6-like [K14442; EC 5.6.2.6]
113856549: DExH-box ATP-dependent RNA helicase DExH3 [K14442; EC 5.6.2.6]
113864950: DExH-box ATP-dependent RNA helicase DExH3 [K14442; EC 5.6.2.6]
113870986: DExH-box ATP-dependent RNA helicase DExH5, mitochondrial [K14442; EC 5.6.2.6]
113871055: DExH-box ATP-dependent RNA helicase DExH1 isoform X1 [K14442; EC 5.6.2.6]
113849846: poly(A)-specific ribonuclease PARN-like [K01148; EC 3.1.13.4]
113854806: poly(A)-specific ribonuclease PARN isoform X1 [K01148; EC 3.1.13.4]
113846403: polyadenylate-binding protein 2-like isoform X1 [K13126]
113857380: polyadenylate-binding protein 2-like [K13126]
113861106: polyadenylate-binding protein 7-like [K13126]
113866273: polyadenylate-binding protein 8-like [K13126]
113870868: polyadenylate-binding protein 7-like [K13126]
113872645: polyadenylate-binding protein 3 [K13126]
113854466: mRNA-decapping enzyme-like protein isoform X1 [K12611; EC 3.-.-.-]
113861581: mRNA-decapping enzyme-like protein [K12611; EC 3.-.-.-]
113857984: mRNA-decapping enzyme subunit 2 [K12613; EC 3.6.1.62]
113849089: DEAD-box ATP-dependent RNA helicase 8 isoform X1 [K12614; EC 5.6.2.7]
113861176: DEAD-box ATP-dependent RNA helicase 8-like [K12614; EC 5.6.2.7]
113850223: enhancer of mRNA-decapping protein 4 [K12616]
113867301: enhancer of mRNA-decapping protein 4-like isoform X1 [K12616]
113853577: protein PAT1 homolog isoform X1 [K12617]
113854262: protein PAT1 homolog [K12617]
113864910: protein PAT1 homolog isoform X1 [K12617]
113846725: 5'-3' exoribonuclease 3 isoform X1 [K12619; EC 3.1.13.-]
113849577: sm-like protein LSM1B [K12620]
113849839: sm-like protein LSM1B [K12620]
113860930: sm-like protein LSM2 [K12621]
113868165: sm-like protein LSM3A [K12622]
113860643: probable U6 snRNA-associated Sm-like protein LSm4 [K12623]
113872904: probable U6 snRNA-associated Sm-like protein LSm4 [K12623]
113860065: sm-like protein LSM5 [K12624]
113860633: sm-like protein LSM6A [K12625]
113856279: sm-like protein LSM7 [K12626]
113870731: sm-like protein LSM7 [K12626]
113856064: sm-like protein LSM8 [K12627]
113863202: sm-like protein LSM8 isoform X1 [K12627]
113846795: cytosolic enolase 3 isoform X1 [K01689; EC 4.2.1.11]
113850980: enolase 1, chloroplastic [K01689; EC 4.2.1.11]
113861477: enolase [K01689; EC 4.2.1.11]
113867142: enolase [K01689; EC 4.2.1.11]
113863455: probable polyribonucleotide nucleotidyltransferase 1, chloroplastic isoform X1 [K00962; EC 2.7.7.8]
113867082: polyribonucleotide nucleotidyltransferase 2, mitochondrial isoform X1 [K00962; EC 2.7.7.8]
113849276: uncharacterized protein LOC113849276 isoform X1 [K03654; EC 5.6.2.4]
113851008: ATP-dependent 6-phosphofructokinase 3-like [K00850; EC 2.7.1.11]
113853918: ATP-dependent 6-phosphofructokinase 3-like [K00850; EC 2.7.1.11]
113853927: ATP-dependent 6-phosphofructokinase 3 [K00850; EC 2.7.1.11]
113858470: ATP-dependent 6-phosphofructokinase 5, chloroplastic-like [K00850; EC 2.7.1.11]
113864283: ATP-dependent 6-phosphofructokinase 6-like isoform X1 [K00850; EC 2.7.1.11]
113868145: ATP-dependent 6-phosphofructokinase 3-like isoform X1 [K00850; EC 2.7.1.11]
113870443: ATP-dependent 6-phosphofructokinase 5, chloroplastic-like [K00850; EC 2.7.1.11]
113871245: ATP-dependent 6-phosphofructokinase 4, chloroplastic-like [K00850; EC 2.7.1.11]
113874623: ATP-dependent 6-phosphofructokinase 2 [K00850; EC 2.7.1.11]
113846720: heat shock 70 kDa protein, mitochondrial-like isoform X1 [K04043]
113871941: heat shock 70 kDa protein, mitochondrial [K04043]
113849271: chaperonin 60 subunit alpha 2, chloroplastic isoform X1 [K04077; EC 5.6.1.7]
113850097: chaperonin CPN60-like 2, mitochondrial [K04077; EC 5.6.1.7]
113856419: ruBisCO large subunit-binding protein subunit beta, chloroplastic [K04077; EC 5.6.1.7]
113857886: ruBisCO large subunit-binding protein subunit alpha [K04077; EC 5.6.1.7]
113872185: chaperonin 60 subunit beta 4, chloroplastic-like isoform X1 [K04077; EC 5.6.1.7]
113873022: chaperonin CPN60-2, mitochondrial-like isoform X1 [K04077; EC 5.6.1.7]
113873023: chaperonin CPN60-2, mitochondrial isoform X1 [K04077; EC 5.6.1.7]
113855117: 30S ribosomal protein 2, chloroplastic [K28431]

This pathway is RNA degradation - Abrus precatorius (Indian licorice).
KEGG pathway aprc03018
Class: Genetic Information Processing > Folding, sorting and degradation
